Pathway: beta-Alanine metabolism - Nocardioides dongxiaopingii
KEGG pathway noo00410
Organism: Nocardioides dongxiaopingii (Prokaryotes > Bacteria > Actinomycetota > Nocardioides)
Genes are placed on KEGG's reference pathway by orthology. The organism may not use every step.
Class: Metabolism > Metabolism of other amino acids

Reactions
* Propanoyl-CoA <=> Propenoyl-CoA. Propanoyl-CoA + Oxygen <=> Propenoyl-CoA + Hydrogen peroxide (R12356, EC 1.3.3.6). Catalysed by acyl-CoA oxidase: FE634_03195.
* Propenoyl-CoA <=> 3-Hydroxypropionyl-CoA. 3-Hydroxypropionyl-CoA <=> Propenoyl-CoA + H2O (R03045, EC 4.2.1.17). Catalysed by enoyl-CoA hydratase: FE634_07740, FE634_09380; 3-hydroxyacyl-CoA dehydrogenase / enoyl-CoA hydratase / 3-hydroxybutyryl-CoA epimerase: FE634_20455.
* 3-Oxopropanoate => Acetyl-CoA. 3-Oxopropanoate + CoA + NAD+ <=> Acetyl-CoA + CO2 + NADH + H+ (R00705, EC 1.2.1.18, 1.2.1.27). Catalysed by malonate-semialdehyde dehydrogenase (acetylating) / methylmalonate-semialdehyde dehydrogenase: FE634_18585, FE634_20400.
* 3-Oxopropanoate => Acetyl-CoA. 3-Oxopropanoate + CoA + NADP+ <=> Acetyl-CoA + CO2 + NADPH + H+ (R00706, EC 1.2.1.18). Catalysed by malonate-semialdehyde dehydrogenase (acetylating) / methylmalonate-semialdehyde dehydrogenase: FE634_18585, FE634_20400.
* beta-Alanine <=> 3-Oxopropanoate. beta-Alanine + 2-Oxoglutarate <=> 3-Oxopropanoate + L-Glutamate (R00908, EC 2.6.1.19, 2.6.1.55). Catalysed by 4-aminobutyrate aminotransferase / (S)-3-amino-2-methylpropionate transaminase / 5-aminovalerate transaminase: gabT (FE634_16165); taurine---2-oxoglutarate transaminase: FE634_20405.
* beta-Alanine => Pantothenate. ATP + (R)-Pantoate + beta-Alanine <=> AMP + Diphosphate + Pantothenate (R02473, EC 6.3.2.1). Catalysed by pantoate--beta-alanine ligase: FE634_03345.
* 5,6-Dihydrouracil <=> 3-Ureidopropionate. 5,6-Dihydrouracil + H2O <=> 3-Ureidopropionate (R02269, EC 3.5.2.2). Catalysed by dihydropyrimidinase: hydA (FE634_20435).
* 3-Ureidopropionate <=> beta-Alanine. 3-Ureidopropionate + H2O <=> beta-Alanine + CO2 + Ammonia (R00905, EC 3.5.1.6). Catalysed by beta-ureidopropionase: FE634_20440; beta-ureidopropionase / N-carbamoyl-L-amino-acid hydrolase: FE634_19575.
* 3-Aminopropanal => beta-Alanine. 3-Aminopropanal + NAD+ + H2O <=> beta-Alanine + NADH + H+ (R00904, EC 1.2.1.3). Catalysed by aldehyde dehydrogenase (NAD+): FE634_06840.
* 4-Aminobutyraldehyde => 4-Aminobutanoate. 4-Aminobutyraldehyde + NAD+ + H2O <=> 4-Aminobutanoate + NADH + H+ (R02549, EC 1.2.1.3). Catalysed by aldehyde dehydrogenase (NAD+): FE634_06840.
